A KEGG organism pathway
Organism: Kwoniella mangroviensis (Eukaryotes > Fungi > Basidiomycetes > Tremellomycetes)
Derived from the reference map by orthology, which does not show that the pathway is active here.

[Reactions]
* O-1-Alk-1-enyl-2-acyl-sn-glycero-3-phosphoethanolamine <=> 1-Alkenyl-2-acylglycerol. O-1-Alk-1-enyl-2-acyl-sn-glycero-3-phosphoethanolamine + CMP <=> 1-Alkenyl-2-acylglycerol + CDP-ethanolamine (R07384, EC 2.7.8.1). Catalysed by ethanolaminephosphotransferase: I203_107716 (30162278).
* O-1-Alk-1-enyl-2-acyl-sn-glycero-3-phosphoethanolamine => 2-Acyl-1-(1-alkenyl)-sn-glycero-3-phosphate. O-1-Alk-1-enyl-2-acyl-sn-glycero-3-phosphoethanolamine + H2O <=> 2-Acyl-1-(1-alkenyl)-sn-glycero-3-phosphate + Ethanolamine (R07385, EC 3.1.4.4). Catalysed by phospholipase D1/2: I203_102897 (30163684), I203_102435 (30166368).
* 2-Acetyl-1-alkyl-sn-glycero-3-phosphocholine => 1-Organyl-2-lyso-sn-glycero-3-phosphocholine. 2-Acetyl-1-alkyl-sn-glycero-3-phosphocholine + H2O <=> 1-Organyl-2-lyso-sn-glycero-3-phosphocholine + Acetate (R04452, EC 3.1.1.47). Catalysed by platelet-activating factor acetylhydrolase: I203_104917 (30159954), I203_105634 (30161261); platelet-activating factor acetylhydrolase IB subunit alpha: I203_102165 (30163175).
* 1-Organyl-2-lyso-sn-glycero-3-phosphocholine => 2-Acetyl-1-alkyl-sn-glycero-3-phosphocholine. Acetyl-CoA + 1-Organyl-2-lyso-sn-glycero-3-phosphocholine <=> CoA + 2-Acetyl-1-alkyl-sn-glycero-3-phosphocholine (R03437, EC 2.3.1.67). Catalysed by lysophospholipid acyltransferase: I203_104019 (30166135).
* 1-Alkyl-2-acylglycerol => 1-Alkyl-2-acylglycerophosphoethanolamine. CDP-ethanolamine + 1-Alkyl-2-acylglycerol <=> CMP + 1-Alkyl-2-acylglycerophosphoethanolamine (R06364, EC 2.7.8.1). Catalysed by ethanolaminephosphotransferase: I203_107716.

The pathway described above: Ether lipid metabolism - Kwoniella mangroviensis
KEGG pathway kmg00565
Class: Metabolism > Lipid metabolism
